Pathway: Lysine degradation - Methanoculleus marisnigri
KEGG pathway mem00310
Organism: Methanoculleus marisnigri (Prokaryotes > Archaea > Methanobacteriota > Methanoculleus)
Derived from the reference map by orthology, which does not show that the pathway is active here.
Class: Metabolism > Amino acid metabolism

[Reactions]
- Acetoacetyl-CoA => Acetyl-CoA. 2 Acetyl-CoA <=> CoA + Acetoacetyl-CoA (R00238, EC 2.3.1.9). Catalysed by acetyl-CoA C-acetyltransferase: Memar_2362.
- Enzyme N6-(dihydrolipoyl)lysine => Enzyme N6-(lipoyl)lysine. Enzyme N6-(dihydrolipoyl)lysine + NAD+ <=> Enzyme N6-(lipoyl)lysine + NADH + H+ (R07618, EC 1.8.1.4). Catalysed by dihydrolipoyl dehydrogenase: Memar_0490.
- L-Lysine <=> (3S)-3,6-Diaminohexanoate (R00461, EC 5.4.3.2). Catalysed by lysine 2,3-aminomutase: Memar_0215, Memar_1790.
